Organism: Bombyx mandarina. Proteins placed by automatic annotation (unreviewed entries).

Sub-pathway: UMP from uridine
Step 1 of 1: uridine/cytidine kinase (EC 2.7.1.48). Genes: LOC114242598 (A0A6J2JJ90), LOC114249533 (A0A6J2KAK7)
  uridine + ATP = UMP + ADP + H(+) [RHEA:16825]
  cytidine + ATP = CMP + ADP + H(+) [RHEA:24674]
Step 1 of 1: uridine/cytidine kinase (EC 2.7.1.48). Genes: LOC114242598 (A0A6J2JJ80), LOC114249533 (A0A6J2KFE2)
  cytidine + ATP = CMP + ADP + H(+) [RHEA:24674]
  uridine + ATP = UMP + ADP + H(+) [RHEA:16825]

Pathway: UMP biosynthesis via salvage pathway (pyrimidine metabolism) in Bombyx mandarina.
